Organism: Aurantiacibacter zhengii. Proteins placed by automatic annotation (unreviewed entries).

Sub-pathway: phosphatidylethanolamine from CDP-diacylglycerol
Step 2 of 2: phosphatidylserine decarboxylase (EC 4.1.1.65). Genes: psd (D2V07_15295, A0A418NNU4), psd (D2V07_13925, A0A418NQE5)
  a 1,2-diacyl-sn-glycero-3-phospho-L-serine + H(+) = a 1,2-diacyl-sn-glycero-3-phosphoethanolamine + CO2 [RHEA:20828]

Pathway: phosphatidylethanolamine biosynthesis (phospholipid metabolism) in Aurantiacibacter zhengii.
